D-alanine biosynthesis in Weissella oryzae SG25

Class: Amino-acid biosynthesis. Proteins placed by automatic annotation (unreviewed entries).

Sub-pathway: D-alanine from L-alanine
Step 1 of 1: alanine racemase (EC 5.1.1.1). Genes: alr (WOSG25_060350, A0A069CU46), alr (WOSG25_130380, A0A069D2P0)
  L-alanine = D-alanine [RHEA:20249]
